Acetyl-CoA biosynthesis in Enterococcus asini ATCC 700915

Class: Metabolic intermediate biosynthesis. Proteins placed by automatic annotation (unreviewed entries).

Sub-pathway: acetyl-CoA from acetate
Step 1 of 2: acetate kinase (EC 2.7.2.1). Genes: ackA (UAS_02034, R2PKV1)
  acetate + ATP = acetyl phosphate + ADP [RHEA:11352]
